Sterol Biosynthesis in Mycoplasma elephantis ATCC 51980
Subsystem of EMBL GEMs Mycoplasma elephantis ATCC 51980, a genome-scale metabolic model of Mycoplasma elephantis ATCC 51980. It holds 3 reactions.
The model file names no subsystems; reactions are grouped by the subsystem or pathway that their identifiers have in BiGG, VMH, KEGG or MetaCyc, so a group may be only a fragment of its pathway.

reaction | equation | compartment | EC | gene rule | PMID
Mevalonate kinase  atp | ATP + R Mevalonate → ADP + H+ + R 5 Phosphomevalonate | cytosol | 2.7.1.36 | - | -
Phosphomevalonate kinase | ATP + R 5 Phosphomevalonate → ADP + R 5 Diphosphomevalonate | cytosol | 2.7.4.2 | - | -
Diphosphomevalonate decarboxylase | ATP + R 5 Diphosphomevalonate → ADP + CO2 + Isopentenyl diphosphate + Phosphate | cytosol | 4.1.1.33 | - | -